Organism: Fluviicola chungangensis. Proteins placed by automatic annotation (unreviewed entries).

Sub-pathway: 2-hydroxy-3-oxobutyl phosphate from D-ribulose 5-phosphate
Step 1 of 1: 3,4-dihydroxy-2-butanone-4-phosphate synthase (EC 4.1.99.12); GTP cyclohydrolase II (EC 3.5.4.25). Genes: ribBA (FO442_00845, A0A556N691)
  D-ribulose 5-phosphate = (2S)-2-hydroxy-3-oxobutyl phosphate + formate + H(+) [RHEA:18457]
  GTP + 4 H2O = 2,5-diamino-6-hydroxy-4-(5-phosphoribosylamino)-pyrimidine + formate + 2 phosphate + 3 H(+) [RHEA:23704]

Sub-pathway: 5-amino-6-(D-ribitylamino)uracil from GTP
Step 2 of 4: diaminohydroxyphosphoribosylaminopyrimidine deaminase (EC 3.5.4.26); 5-amino-6-(5-phosphoribosylamino)uracil reductase (EC 1.1.1.193). Genes: ribD (FO442_00130, A0A556N6B5)
  2,5-diamino-6-hydroxy-4-(5-phosphoribosylamino)-pyrimidine + H2O + H(+) = 5-amino-6-(5-phospho-D-ribosylamino)uracil + NH4(+) [RHEA:21868]
  5-amino-6-(5-phospho-D-ribitylamino)uracil + NADP(+) = 5-amino-6-(5-phospho-D-ribosylamino)uracil + NADPH + H(+) [RHEA:17845]

Sub-pathway: riboflavin from 2-hydroxy-3-oxobutyl phosphate and 5-amino-6-(D-ribitylamino)uracil
Step 1 of 2: 6,7-dimethyl-8-ribityllumazine synthase (EC 2.5.1.78). Genes: ribH (FO442_03420, A0A556N7W8)
  (2S)-2-hydroxy-3-oxobutyl phosphate + 5-amino-6-(D-ribitylamino)uracil = 6,7-dimethyl-8-(1-D-ribityl)lumazine + phosphate + 2 H2O + H(+) [RHEA:26152]

Pathway: riboflavin biosynthesis (cofactor biosynthesis) in Fluviicola chungangensis.
